methylerythritol phosphate pathway I

Organism: Beta vulgaris subsp. vulgaris
Source: SugarbeetCyc enzyme list, placed on PMN pathways by enzyme name (computationally predicted pathway/genome database)

Steps:
1. H+ + pyruvate + D-glyceraldehyde 3-phosphate => 1-deoxy-D-xylulose 5-phosphate + CO2 (EC 2.2.1.7; DXS-RXN)
   enzyme: 1-deoxy-D-xylulose-5-phosphate synthase, encoded by BV_001500_UKHQ, BV2_043260_RCTR
2. 1-deoxy-D-xylulose 5-phosphate + NADPH + H+ => 2-C-methyl-D-erythritol 4-phosphate + NADP+ (EC 1.1.1.267; DXPREDISOM-RXN)
   enzyme: 1-deoxy-D-xylulose 5-phosphate reductoisomerase, encoded by BV5_117060_PCWK, BV6_133960_TQRU
3. H+ + 2-C-methyl-D-erythritol 4-phosphate + CTP => 4-(cytidine 5'-diphospho)-2-C-methyl-D-erythritol + diphosphate (EC 2.7.7.60; 2.7.7.60-RXN)
   no enzyme is linked to this step in the database
4. 4-(cytidine 5'-diphospho)-2-C-methyl-D-erythritol + ATP => H+ + 2-phospho-4-(cytidine 5'-diphospho)-2-C-methyl-D-erythritol + ADP (EC 2.7.1.148; 2.7.1.148-RXN)
   enzyme: 4-(cytidine 5'-diphospho)-2-C-methyl-D-erythritol kinase, encoded by BV6_146710_TKDD
5. 2-phospho-4-(cytidine 5'-diphospho)-2-C-methyl-D-erythritol => 2-C-methyl-D-erythritol-2,4-cyclodiphosphate + CMP (EC 4.6.1.12; RXN0-302)
   enzyme: 2-C-methyl-D-erythritol 2,4-cyclodiphosphate synthase, encoded by BV5_099910_WARG
6. 2-C-methyl-D-erythritol-2,4-cyclodiphosphate + a reduced flavodoxin => (E)-4-hydroxy-3-methylbut-2-en-1-yl diphosphate + an oxidized flavodoxin + H2O + H+ (EC 1.17.7.3; RXN-15878)
   no enzyme is linked to this step in the database
7. (E)-4-hydroxy-3-methylbut-2-en-1-yl diphosphate + 2 reduced ferredoxin [iron-sulfur] cluster + 2 H+ => 3-methylbut-3-en-1-yl diphosphate + 2 oxidized ferredoxin [iron-sulfur] cluster + H2O (EC 1.17.7.4; ISPH2-RXN)
   enzyme: isopentenyl-diphosphate:NAD(P)+ oxidoreductase, encoded by BV9_217920_KZTS
8. 3-methylbut-3-en-1-yl diphosphate <=> prenyl diphosphate (EC 5.3.3.2; IPPISOM-RXN)
   enzyme: isopentenyl-diphosphate Delta-isomerase, encoded by BV8_189340_KEYU, BV4_075310_EEDO
9. (E)-4-hydroxy-3-methylbut-2-en-1-yl diphosphate + 2 reduced ferredoxin [iron-sulfur] cluster + 2 H+ => prenyl diphosphate + 2 oxidized ferredoxin [iron-sulfur] cluster + H2O (EC 1.17.7.4; RXN0-884)
   enzyme: dimethylallyl-diphosphate:NAD(P)+ oxidoreductase, encoded by BV9_217920_KZTS
   follows step 6

Genes (9): BV_001500_UKHQ, BV2_043260_RCTR, BV5_117060_PCWK, BV6_133960_TQRU, BV6_146710_TKDD, BV5_099910_WARG, BV9_217920_KZTS, BV8_189340_KEYU, BV4_075310_EEDO

Identifier: NONMEVIPP-PWY
Synonyms: nonmevalonate isopentenyl diphosphate biosynthesis; methylerythritol phosphate degradation; MEP degradation; deoxyxylulose phosphate pathway; DOXP pathway; Rohmer pathway; isopentenyl diphosphate biosynthesis -- mevalonate-independent; nonmevalonate isoprenoid pathway; MEP pathway
Pathway class: Methylerythritol Phosphate Pathways
Part of: superpathway of geranylgeranyl diphosphate biosynthesis II (via MEP)
Linked pathways: 3-methylbut-3-en-1-yl diphosphate -> geranyl diphosphate biosynthesis -> Polyprenyl Biosynthesis; prenyl diphosphate -> geranyl diphosphate biosynthesis; D-glyceraldehyde 3-phosphate -> Glycolysis; pyruvate -> Glycolysis
Evidence in the reference record: experimental

Summary (from the reference record of this pathway):
General Information: The biosynthesis of isopentenyl diphosphate (IPP) occurs via two distinct routes: the mevalonate pathway I (MVA pathway) and the methylerythritol phosphate pathway I (MEP pathway, this pathway). In the former, IPP is synthesized from the condensation of three acetyl-CoA molecules; in contrast, in the MEP pathway IPP is synthesized via the condensation of pyruvate and D-glyceraldehyde 3-phosphate. For many years, the MVA pathway was considered to be the sole source of IPP in all living organisms, however, several inconsistencies led to the discovery of the MEP pathway in bacteria and plants. In plants the MVA pathway is located in the cytosol whilst the MEP pathway is found in plastids. In addition to the plastids of plants, the MEP pathway is present in many bacteria. However, it is not present in mammals.
